# 933989 targets

Organism: Arabidopsis lyrata
Source: PlantRegMap
Method: promoter scan with the factor's binding motif, no further support

Genes with the motif in their promoter (393):
312743 314259 314546 314930 318432 319209 321431 321492 321920 322371 322563 325224 326131 327206 327489 327611 328525 329351 330061 332523 333502 334084 334590 336955 337477
337726 337885 338432 339943 340373 343503 343937 345668 346068 346189 347926 348313 349109 349536 349589 349873 352593 353186 353194 353623 354185 355933 355993 358507 359121
470649 470771 471212 471476 471506 471800 471803 471952 472116 472147 472202 472205 472267 472374 472805 473025 473140 474280 474549 474929 474997 475064 475678 475779 475793
476184 477411 477902 477990 478031 478070 478332 478455 478459 478882 478949 479747 479868 480014 480332 480467 480580 480624 480732 480799 481036 481052 481381 481434 482086
482088 482406 482407 482456 482716 482733 483184 483241 483405 483511 483863 484188 484356 484465 484493 484688 484997 485285 485347 485385 485448 485877 486112 486225 486254
486390 486597 486612 486781 486783 486784 486918 487079 487332 487404 488169 488668 488781 489085 489422 489545 489663 490389 491063 491262 491287 491313 491566 491882 491927
492054 492079 492235 492412 492611 492779 493454 493466 493557 493607 493634 493944 494338 494490 494731 494809 494829 494947 495147 495243 495582 495675 495787 495834 495902
495954 495968 496128 496705 496862 497021 497169 497208 497572 887377 887537 887627 887944 888385 888853 889656 889850 889986 890006 890876 891043 891076 891083 891206 891274
891837 891996 892263 892751 894583 894626 894641 894843 894977 895170 895564 896500 896646 896999 897213 897260 897836 899618 899656 899802 900002 900138 900451 901608 901838
902456 903709 903959 904328 904559 905141 905352 905516 905519 905521 905526 905822 906076 906183 906481 906672 906834 907175 907917 909403 909412 909562 911263 911724 913152
913429 913553 913657 914546 914753 915088 915292 915377 915675 915739 915796 916348 916460 917094 918552 919161 919799 920075 920663 921353 921354 921521 921733 922392 922436
922677 923042 923168 923905 924675 924799 925011 925196 925256 925260 925267 927248 927927 927993 928378 928599 928694 928695 929218 929351 929459 929953 930107 930395 930529
930806 930911 931074 931085 931448 932013 932067 932302 932384 932428 932494 932498 932538 932542 932850 932914 932942 932970 933200 933377 933609 933889 934014 934354 934956
935204 935381 935443 935974 936020 936149 936269 936516 936579 936786 936979 937492 937663 937718 938283 938626 938716 938827 939527 939678 939920 939966 941471 941682 941766
942046 942077 942149 942461 942694 942959 943083 943213 943323 944450 944453 944655 944670 944742 944810 945144 945315 945395 945396 945405 945476 946896 947018 947100 947222
947532 947808 948071 948159 948650 948697 948871 949962 950397 950492 950559 950741 951553 951924 952440 952441 952502 952503
